Pathway: Th1 and Th2 cell differentiation - Vicugna pacos (alpaca)
KEGG pathway vpc04658
Organism: Vicugna pacos (alpaca) (Eukaryotes > Animals > Mammals > Artiodactyla)
Projected from a reference pathway through KEGG orthologs, so not all of it need apply to this organism.
Class: Organismal Systems > Immune system

Interactions and regulation (reference wiring, genes placed by orthology)
DLL4/DLL1/DLL3 activates NOTCH3.
NOTCH3 activates the complex of MAML3/MAML1/MAML2 + RBPJL/RBPJ and the complex of NFKB1 + RELA.
The complex of NFKB1 + RELA induces expression of IFNG.
The complex of MAML3/MAML1/MAML2 + RBPJL/RBPJ induces expression of TBX21.
IFNG activates IFNGR1/IFNGR2.
IFNGR1/IFNGR2 activates STAT1.
IFNGR1/IFNGR2 binds JAK1/JAK2.
STAT1 induces expression of TBX21, IFNG and IL12RB1/IL12RB2.
IL12A/IL12B activates IL12RB1/IL12RB2.
IL12RB1/IL12RB2 activates STAT4.
IL12RB1/IL12RB2 binds JAK2 and TYK2.
STAT4 induces expression of TBX21, IFNG and IL12RB1/IL12RB2.
CD4 binds LCK.
LCK activates ZAP70.
ZAP70 activates LAT.
LAT activates PLCG1.
PLCG1 activates D-myo-Inositol 1,4,5-trisphosphate and Diacylglycerol.
Diacylglycerol activates PRKCQ.
PRKCQ indirectly activates CHUK/IKBKB/IKBKG.
CHUK/IKBKB/IKBKG phosphorylates NFKBIB/NFKBIA/NFKBIE.
Calcium cation activates PPP3CA group (PPP3CA, PPP3CB, PPP3CC, PPP3R2).
PPP3CA group activates NFATC2/NFATC1/NFATC3 by dephosphorylation.
NFATC2/NFATC1/NFATC3 induces expression of TBX21, IFNG, IL12RB1/IL12RB2, GATA3, IL2RA, IL4R, IL4, IL2, IL5 and IL13.
102532423 [MHC2] group (102532423 [MHC2], 102532668 [MHC2], 102532908 [MHC2], 102533164 [MHC2], 102533644 [MHC2], 102534820 [MHC2], 102535226 [MHC2], 102536963 [MHC2], 102537458 [MHC2], 102537705 [MHC2], 116284686 [MHC2]) activates the complex of 116278047 [TRAV]/116280840 [TRAV] + CD247.
The complex of 116278047 [TRAV]/116280840 [TRAV] + CD247 binds ZAP70.
MAPK1/MAPK3 activates FOS by phosphorylation.
FOS induces expression of TBX21, IFNG, IL12RB1/IL12RB2, GATA3, IL2RA, IL4R, IL4, IL2, IL5 and IL13.
NFKB1/RELA dissociates from NFKBIB/NFKBIA/NFKBIE.
NFKB1/RELA induces expression of TBX21, IFNG, IL12RB1/IL12RB2, GATA3, IL2RA, IL4R, IL4, IL2, IL5 and IL13.
IL2 activates IL2RA/IL2RB/IL2RG.
IL2RA/IL2RB/IL2RG activates 102537862 [STAT5A]/102538126 [STAT5B].
IL2RA/IL2RB/IL2RG binds JAK1/JAK3.
102537862 [STAT5A]/102538126 [STAT5B] induces expression of GATA3, IL2RA, IL4R, IL4 and IL2.
MAPK12 group (MAPK12, MAPK11, MAPK14, MAPK13) activates JUN by phosphorylation.
JUN induces expression of TBX21, IFNG, IL12RB1/IL12RB2, GATA3, IL2RA, IL4R, IL4, IL2, IL5 and IL13.
MAPK8/MAPK10/MAPK9 activates JUN by phosphorylation.
IL4 activates IL4R.
IL4R activates STAT6.
IL4R binds JAK1/JAK3.
STAT6 induces expression of GATA3, IL2RA, IL4R, IL4 and IL2.
GATA3 induces expression of GATA3, IL2RA, IL4R, IL4, IL2, IL5 and IL13.
GATA3 inhibits TBX21.
GATA3 represses expression of IL12RB1/IL12RB2.
TBX21 induces expression of IFNG and IL12RB1/IL12RB2.
TBX21 represses expression of GATA3 and IL4.
TBX21 binds RUNX3.
JAG1/JAG2 activates NOTCH1/NOTCH2.
NOTCH1/NOTCH2 activates the complex of MAML3/MAML1/MAML2 + RBPJL/RBPJ.
The complex of MAML3/MAML1/MAML2 + RBPJL/RBPJ induces expression of GATA3 and IL4.

Genes
PLCG1 (102542680): 1-phosphatidylinositol 4,5-bisphosphate phosphodiesterase gamma-1 isoform X1 [K01116; EC 3.1.4.11]
NFKB1 (102532161): nuclear factor NF-kappa-B p105 subunit isoform X1 [K02580]
NFKBIB (102531744): LOW QUALITY PROTEIN: NF-kappa-B inhibitor beta [K02581]
NOTCH1 (102541356): Notch 1 [K02599]
PPP3CA (102525703): serine/threonine-protein phosphatase 2B catalytic subunit alpha isoform isoform X1 [K04348; EC 3.1.3.16]
PPP3CB (102540381): serine/threonine-protein phosphatase 2B catalytic subunit beta isoform isoform X3 [K04348; EC 3.1.3.16]
PPP3CC (102543544): serine/threonine-protein phosphatase 2B catalytic subunit gamma isoform isoform X2 [K04348; EC 3.1.3.16]
MAPK1 (102528720): mitogen-activated protein kinase 1 [K04371; EC 2.7.11.24]
MAPK3 (102536713): mitogen-activated protein kinase 3 [K04371; EC 2.7.11.24]
FOS (102533186): proto-oncogene c-Fos [K04379]
MAPK8 (102528221): mitogen-activated protein kinase 8 isoform X1 [K04440; EC 2.7.11.24]
MAPK10 (102539859): mitogen-activated protein kinase 10 [K04440; EC 2.7.11.24]
MAPK9 (102543430): mitogen-activated protein kinase 9 isoform X1 [K04440; EC 2.7.11.24]
MAPK12 (102525219): mitogen-activated protein kinase 12 isoform X7 [K04441; EC 2.7.11.24]
MAPK11 (102531650): mitogen-activated protein kinase 11 isoform X1 [K04441; EC 2.7.11.24]
MAPK14 (102540698): mitogen-activated protein kinase 14 [K04441; EC 2.7.11.24]
MAPK13 (102541290): mitogen-activated protein kinase 13 isoform X1 [K04441; EC 2.7.11.24]
NFATC1 (102543250): LOW QUALITY PROTEIN: nuclear factor of activated T-cells, cytoplasmic 1 [K04446]
JAK2 (102544515): tyrosine-protein kinase JAK2 [K04447; EC 2.7.10.2]
JUN (102541687): LOW QUALITY PROTEIN: transcription factor AP-1 [K04448]
CHUK (102534431): LOW QUALITY PROTEIN: inhibitor of nuclear factor kappa-B kinase subunit alpha [K04467; EC 2.7.11.10]
IFNG (102534412): interferon gamma [K04687]
NFKBIA (102524630): NF-kappa-B inhibitor alpha [K04734]
RELA (102540197): transcription factor p65 isoform X1 [K04735]
IL12RB1 (102543681): LOW QUALITY PROTEIN: interleukin-12 receptor subunit beta-1 [K05063]
IL12RB2 (102530630): interleukin-12 receptor subunit beta-2 isoform X1 [K05064]
IL2RA (102543988): interleukin-2 receptor subunit alpha [K05068]
IL2RB (102526550): interleukin-2 receptor subunit beta isoform X1 [K05069]
IL2RG (102526609): cytokine receptor common subunit gamma [K05070]
IL4R (102529915): interleukin-4 receptor subunit alpha isoform X2 [K05071]
IFNGR1 (102545778): interferon gamma receptor 1 isoform X1 [K05132]
IFNGR2 (102531183): interferon gamma receptor 2 [K05133]
IL12A (102530946): interleukin-12 subunit alpha [K05406]
IL12B (102543998): interleukin-12 subunit beta [K05425]
IL5 (102542408): interleukin-5 [K05428]
IL2 (102532988): interleukin-2 [K05429]
IL4 (102541329): interleukin-4 [K05430]
IL13 (102541757): interleukin 13 [K05435]
LCK (102530493): tyrosine-protein kinase Lck isoform X1 [K05856; EC 2.7.10.2]
NFKBIE (102533893): NF-kappa-B inhibitor epsilon [K05872]
DLL4 (102525424): delta [K06051]
DLL1 (102543002): delta [K06051]
DLL3 (102544719): delta [K06051]
JAG1 (102532281): jagged-1 [K06052]
RBPJL (102534327): recombining binding protein suppressor of hairless [K06053]
RBPJ (102545466): recombining binding protein suppressor of hairless [K06053]
MAML3 (102524748): mastermind [K06061]
MAML1 (102528143): mastermind [K06061]
MAML2 (102541986): mastermind [K06061]
PPP3R2 (102538751): calcineurin subunit B type 2 [K06268]
CD3D (102533755): T-cell surface glycoprotein CD3 delta chain [K06450]
CD3E (102542709): T-cell surface glycoprotein CD3 epsilon chain [K06451]
CD3G (102542471): T-cell surface glycoprotein CD3 gamma chain isoform X1 [K06452]
CD247 (102539187): T-cell surface glycoprotein CD3 zeta chain isoform X1 [K06453]
CD4 (102530125): T-cell surface glycoprotein CD4 [K06454]
102532423: LOW QUALITY PROTEIN: HLA class II histocompatibility antigen, DP alpha 1 chain [K06752]
102532668: HLA class II histocompatibility antigen, DO alpha chain [K06752]
102532908: HLA class II histocompatibility antigen, DM alpha chain isoform X2 [K06752]
102533164: HLA class II histocompatibility antigen, DM beta chain [K06752]
102533644: rano class II histocompatibility antigen, A beta chain-like [K06752]
102534820: SLA class II histocompatibility antigen, DQ haplotype D alpha chain [K06752]
102535226: HLA class II histocompatibility antigen, DO beta chain-like [K06752]
102536963: mamu class II histocompatibility antigen, DR alpha chain [K06752]
102537458: LOW QUALITY PROTEIN: SLA class II histocompatibility antigen, DQ haplotype D alpha chain-like [K06752]
102537705: DLA class II histocompatibility antigen, DR-1 beta chain-like [K06752]
116284686: DLA class II histocompatibility antigen, DR-1 beta chain-like [K06752]
IKBKB (102528824): inhibitor of nuclear factor kappa-B kinase subunit beta isoform X1 [K07209; EC 2.7.11.10]
IKBKG (102541871): NF-kappa-B essential modulator isoform X1 [K07210]
ZAP70 (102535826): tyrosine-protein kinase ZAP-70 isoform X1 [K07360; EC 2.7.10.2]
LAT (102535219): linker for activation of T-cells family member 1 isoform X1 [K07362]
RUNX3 (102541576): runt-related transcription factor 3 [K09279]
TBX21 (102530831): T-box protein 21 [K10166]
116278047: uncharacterized protein LOC116278047 [K10784]
116280840: LOW QUALITY PROTEIN: uncharacterized protein LOC116280840 [K10784]
JAK1 (102544505): tyrosine-protein kinase JAK1 [K11217; EC 2.7.10.2]
JAK3 (102537935): tyrosine-protein kinase JAK3 [K11218; EC 2.7.10.2]
TYK2 (102528960): non-receptor tyrosine-protein kinase TYK2 isoform X1 [K11219; EC 2.7.10.2]
STAT1 (102544679): signal transducer and activator of transcription 1-alpha/beta isoform X5 [K11220]
STAT4 (102544953): signal transducer and activator of transcription 4 [K11222]
102537862: signal transducer and activator of transcription 5A [K11223]
102538126: signal transducer and activator of transcription 5B [K11224]
STAT6 (102543450): signal transducer and activator of transcription 6 isoform X3 [K11225]
NFATC2 (102541219): nuclear factor of activated T-cells, cytoplasmic 2 [K17332]
NFATC3 (102529936): nuclear factor of activated T-cells, cytoplasmic 3 [K17333]
GATA3 (102536924): GATA-binding protein 3 [K17895]
PRKCQ (102535606): protein kinase C theta type isoform X1 [K18052; EC 2.7.11.13]
NOTCH2 (102529621): Notch 2 [K20994]
NOTCH3 (102531848): Notch 3 [K20995]
JAG2 (102532500): jagged-2 [K21635]
